Organism: Brachypodium distachyon
Source: MapMan bin assignment (PLAZA 5.0)

Genes assigned to this bin (1):
- LOC100833618 (probable thiamine biosynthetic bifunctional enzyme, chloroplastic)

MapMan bin: Coenzyme metabolism > thiamine pyrophosphate biosynthesis > hydroxymethylpyrimidine diphosphate biosynthesis > bifunctional hydroxymethylpyrimidine kinase and thiamine-phosphate diphosphorylase (Th1)
Identifier: 7.2.1.2
Parent bin: Coenzyme metabolism > thiamine pyrophosphate biosynthesis > hydroxymethylpyrimidine diphosphate biosynthesis
